Propanoyl-CoA degradation in Pseudoponticoccus marisrubri

Class: Metabolic intermediate metabolism. Proteins placed by automatic annotation (unreviewed entries).

Sub-pathway: succinyl-CoA from propanoyl-CoA
Step 1 of 3: propionyl-CoA carboxylase (EC 6.4.1.3). Genes: AVJ23_05520 (A0A0W7WN56)
  propanoyl-CoA + hydrogencarbonate + ATP = (S)-methylmalonyl-CoA + ADP + phosphate + H(+) [RHEA:23720]
